Pyruvate oxidation in Leisingera methylohalidivorans DSM 14336 MB2

Genome GCF_000511355.1 (Alphaproteobacteria); 6 of 10 orthologous groups present.

- AcoB, Pyruvate/2-oxoglutarate/acetoin dehydrogenase complex, dehydrogenase (E1) component, beta subunit (COG0022; EC 1.2.4.1): METH_RS08860 (WP_024090104.1, 457 aa), METH_RS18525 (WP_024092009.1, 729 aa), METH_RS20260 (WP_024092633.1, 337 aa), METH_RS23685 (WP_024092523.1, 665 aa)
- AceF, Pyruvate/2-oxoglutarate dehydrogenase complex, dihydrolipoamide acyltransferase (E2) component (COG0508; EC 2.3.1.12): METH_RS03140 (WP_024088964.1, 508 aa), METH_RS08865 (WP_024090105.1, 441 aa), METH_RS20255 (WP_024092632.1, 431 aa), METH_RS22020 (WP_024092522.1, 386 aa)
- PorG, Pyruvate:ferredoxin oxidoreductase or related 2-oxoacid:ferredoxin oxidoreductase, gamma subunit (COG1014; EC 1.2.7.1): METH_RS02025 (WP_024088734.1, 1140 aa), METH_RS08620 (WP_024090057.1, 1139 aa)
- AcoA, TPP-dependent pyruvate or acetoin dehydrogenase subunit alpha (COG1071; EC 1.2.4.1): METH_RS08855 (WP_024090103.1, 337 aa), METH_RS18525 (WP_024092009.1, 729 aa), METH_RS20265 (WP_024092634.1, 411 aa), METH_RS23685 (WP_024092523.1, 665 aa)
- PorD, Pyruvate:ferredoxin oxidoreductase or related 2-oxoacid:ferredoxin oxidoreductase, delta subunit (COG1144; EC 1.2.7.1): METH_RS07350 (WP_245602966.1, 246 aa)
- AceE, Pyruvate dehydrogenase complex, dehydrogenase (E1) component (COG2609; EC 1.2.4.1): METH_RS16050 (WP_024091534.1, 795 aa)
Not found in this genome: PorA (COG0674), PorB (COG1013), PflD (COG1882), PDC1 (COG3961)
